GMP biosynthesis in Paludibacterium purpuratum

Class: Purine metabolism. Proteins placed by automatic annotation (unreviewed entries).

Sub-pathway: GMP from XMP (L-Gln route)
Step 1 of 1: GMP synthase (glutamine-hydrolyzing) (EC 6.3.5.2). Genes: guaA (DFP86_12034, A0A4R7AVA8)
  XMP + L-glutamine + ATP + H2O = GMP + L-glutamate + AMP + diphosphate + 2 H(+) [RHEA:11680]
